Organism: Saccharum spontaneum
Source: MapMan bin assignment (PLAZA 5.0)

Genes assigned to this bin (6):
Sspon.08G0004620-1A Sspon.08G0004620-2B Sspon.08G0004620-3D Sspon.08G0019340-1B Sspon.08G0019340-2C Sspon.08G0019340-3D

MapMan bin: Carbohydrate metabolism > nucleotide sugar biosynthesis > GDP-L-fucose biosynthesis > de novo biosynthesis > GDP-L-fucose synthase
Identifier: 3.13.2.1.2
Parent bin: Carbohydrate metabolism > nucleotide sugar biosynthesis > GDP-L-fucose biosynthesis > de novo biosynthesis
